Organism: Robiginitalea biformata HTCC2501. Proteins placed by automatic annotation (unreviewed entries).

Member: 6-carboxytetrahydropterin synthase (EC 4.1.2.50). Genes: RB2501_07445 (A4CIF9), RB2501_02005 (A4CQ76)
  7,8-dihydroneopterin 3'-triphosphate + H2O = 6-carboxy-5,6,7,8-tetrahydropterin + triphosphate + acetaldehyde + 2 H(+) [RHEA:27966]
Member: 7-carboxy-7-deazaguanine synthase (EC 4.3.99.3). Genes: queE (RB2501_10187, A4CLZ4)
  6-carboxy-5,6,7,8-tetrahydropterin + H(+) = 7-carboxy-7-carbaguanine + NH4(+) [RHEA:27974]

Pathway: 7-cyano-7-deazaguanine biosynthesis (purine metabolism) in Robiginitalea biformata HTCC2501.
